Organism: Pan paniscus
Source: Rat Genome Database Pathway Ontology annotations
Evidence codes: ISO sequence orthology

Genes annotated directly (1):
- IFNAR1 (interferon alpha and beta receptor subunit 1): ISO PMID:27999109

Pathway: type I interferon signaling pathway
Type I interferon, which includes all but one of the seven known human genes, binds to distinct receptors that activate the Jak-Stat signaling pathway.
Identifier: PW:0000895
Parent terms: is a interferon mediated signaling pathway
